# APELA
Organism: Gallus gallus

Receptors in cell-cell communication lists:
- APLNR: listed by ConnectomeDB2025; inferred from the human pair; PMID 25639753, 26611206, 28137936